Organism: Prunus mume
Source: PlantRegMap
Method: promoter motif matches that lie in conserved elements or pass the FunTFBS conservation filter

Targets with a functional binding site (FunTFBS) (6):
ETR1, LOC103320759, LOC103329184, LOC103332062, LOC103332381, LOC103332384

Targets with a motif in a conserved element (132):
LOC103338333, LOC103327807, LOC103331937, LOC103325067, LOC103341354, LOC103338195, LOC103339730, LOC103337547, LOC103328230, LOC103330141, LOC103323566, LOC103335353, LOC103341106, LOC103337689, LOC103333616, LOC103319080, LOC103343398, LOC103340042, LOC103329851, LOC103337772, LOC103332252, LOC103320780, LOC103325103, LOC103323950, LOC107880349,
LOC103339928, LOC103319680, LOC103325874, LOC103339078, LOC103335245, LOC103340669, LOC103332363, LOC103336296, LOC103341443, LOC103331724, LOC103344569, LOC103338688, LOC103338137, LOC103323863, LOC103337851, LOC107880078, LOC103343962, LOC103330575, LOC103336389, LOC103325276, LOC103332614, LOC103323563, LOC103324380, LOC103341108, LOC103340893,
LOC107880669, LOC103325420, LOC103333767, LOC103329947, LOC103329615, LOC103328585, LOC103339958, LOC103343609, LOC103336644, LOC103334496, LOC103342089, LOC103318644, LOC103343383, LOC103332344, LOC103338112, LOC103330329, LOC103322883, LOC107881482, LOC107880747, LOC103340018, LOC107881830, LOC103337287, LOC107880560, LOC103339948, LOC103337835,
LOC103328927, LOC103339019, LOC103320589, LOC103332829, LOC103337525, LOC103340643, LOC103321368, LOC103328918, LOC103335737, LOC103330203, LOC103324307, LOC103331946, LOC103321780, LOC103324646, LOC103322943, LOC103334093, LOC103335305, LOC103320227, LOC103340979, LOC103333335, LOC103321703, LOC103318935, LOC103325560, LOC103333438, LOC103343385,
LOC107880507, LOC103341342, LOC103331061, LOC103320856, LOC103334671, LOC103322677, LOC107880471, LOC103323102, LOC103323808, LOC103337965, LOC103323083, LOC103324061, LOC103338675, LOC103340452, LOC103322876, LOC103343627, LOC103338428, LOC103330784, LOC103333509, LOC103334455, LOC103338366, LOC107881570, LOC103320187, LOC103339709, LOC103340312,
LOC103338458, LOC103321184, LOC103342892, LOC103336547, LOC103329946, LOC103319920, LOC103334842

Regulon: LOC103319275 targets
